L-arginine biosynthesis in Palleronia abyssalis

Class: Amino-acid biosynthesis. Proteins placed by automatic annotation (unreviewed entries).

Sub-pathway: N(2)-acetyl-L-ornithine from L-glutamate
Step 1 of 4: amino-acid N-acetyltransferase (EC 2.3.1.1); glutamate N-acetyltransferase (EC 2.3.1.35). Genes: argJ (PAA8504_01024, A0A2R8BSW3)
  L-glutamate + acetyl-CoA = N-acetyl-L-glutamate + CoA + H(+) [RHEA:24292]
  N(2)-acetyl-L-ornithine + L-glutamate = N-acetyl-L-glutamate + L-ornithine [RHEA:15349]
Step 2 of 4: acetylglutamate kinase (EC 2.7.2.8). Genes: argB (PAA8504_02827, A0A2R8BXS6)
  N-acetyl-L-glutamate + ATP = N-acetyl-L-glutamyl 5-phosphate + ADP [RHEA:14629]
Step 3 of 4: N-acetyl-gamma-glutamyl-phosphate reductase (EC 1.2.1.38). Genes: argC (PAA8504_00169, A0A2R8BQE4)
  N-acetyl-L-glutamate 5-semialdehyde + phosphate + NADP(+) = N-acetyl-L-glutamyl 5-phosphate + NADPH + H(+) [RHEA:21588]
Step 4 of 4: acetylornithine transaminase (EC 2.6.1.11). Genes: argD (PAA8504_02736, A0A2R8BXL2)
  N(2)-acetyl-L-ornithine + 2-oxoglutarate = N-acetyl-L-glutamate 5-semialdehyde + L-glutamate [RHEA:18049]

Sub-pathway: carbamoyl phosphate from bicarbonate
Step 1 of 1: carbamoyl-phosphate synthase (glutamine-hydrolyzing) (EC 6.3.5.5). Genes: carA (PAA8504_03589, A0A2R8BZZ7)
  hydrogencarbonate + L-glutamine + 2 ATP + H2O = carbamoyl phosphate + L-glutamate + 2 ADP + phosphate + 2 H(+) [RHEA:18633]
  L-glutamine + H2O = L-glutamate + NH4(+) [RHEA:15889]
Step 1 of 1: carbamoyl-phosphate synthase (glutamine-hydrolyzing) (EC 6.3.5.5); carbamoyl-phosphate synthase (ammonia) (EC 6.3.4.16). Genes: carB (PAA8504_03031, A0A2R8BYH4)
  hydrogencarbonate + L-glutamine + 2 ATP + H2O = carbamoyl phosphate + L-glutamate + 2 ADP + phosphate + 2 H(+) [RHEA:18633]
  hydrogencarbonate + NH4(+) + 2 ATP = carbamoyl phosphate + 2 ADP + phosphate + 2 H(+) [RHEA:18029]

Sub-pathway: L-arginine from L-ornithine and carbamoyl phosphate
Step 2 of 3: argininosuccinate synthase (EC 6.3.4.5). Genes: argG (PAA8504_00960, A0A2R8BSP9)
  L-citrulline + L-aspartate + ATP = 2-(N(omega)-L-arginino)succinate + AMP + diphosphate + H(+) [RHEA:10932]
Step 3 of 3: argininosuccinate lyase (EC 4.3.2.1). Genes: argH (PAA8504_02539, A0A2R8BX14)
  2-(N(omega)-L-arginino)succinate = fumarate + L-arginine [RHEA:24020]
